# Galactose metabolism - Fastidiosipila sanguinis
KEGG pathway fsa00052
Organism: Fastidiosipila sanguinis (Prokaryotes > Bacteria > Clostridia > Fastidiosipila)
Derived from the reference map by orthology, which does not show that the pathway is active here.
Class: Metabolism > Carbohydrate metabolism

## UDP-Galf biosynthesis, UDP-Glc => UDP-Galf (module M01004, complete in this genome)
Step 1: UDP-glucose <=> UDP-alpha-D-galactose (R00291, EC 5.1.3.2). Catalysed by UDP-glucose 4-epimerase: galE (C5Q98_02920).
Step 2: UDP-alpha-D-galactose <=> UDP-alpha-D-galactofuranose (R00505, EC 5.4.99.9). Catalysed by UDP-galactopyranose mutase: glf (C5Q98_01690).

## Galactose degradation, Leloir pathway, galactose => alpha-D-glucose-1P (module M00632, partly present)
Step 1: D-Galactose <=> alpha-D-Galactose (R10619, EC 5.1.3.3). Catalysed by aldose 1-epimerase: C5Q98_05145.
Step 2: alpha-D-Galactose => alpha-D-Galactose 1-phosphate. ATP + alpha-D-Galactose <=> ADP + alpha-D-Galactose 1-phosphate (R01092, EC 2.7.1.6). Catalysed by galactokinase: C5Q98_04360.
Step 3: alpha-D-Galactose 1-phosphate + UDP-glucose <=> UDP-alpha-D-galactose + D-Glucose 1-phosphate. Reaction R00955. No gene is listed for this step.
Step 4: UDP-alpha-D-galactose <=> UDP-glucose. Reaction R00291 (galE), as in step 1 of module M01004.

## Further reactions
- D-Tagatose 6-phosphate <=> D-Tagatose 1,6-bisphosphate. D-Tagatose 6-phosphate + ATP <=> D-Tagatose 1,6-bisphosphate + ADP (R03236, EC 2.7.1.11). Catalysed by 6-phosphofructokinase 1: pfkA (C5Q98_01905); ATP-dependent phosphofructokinase / diphosphate-dependent phosphofructokinase: C5Q98_02245, C5Q98_03640.
- D-Tagatose 6-phosphate <=> D-Tagatose 1,6-bisphosphate. CTP + D-Tagatose 6-phosphate <=> CDP + D-Tagatose 1,6-bisphosphate (R03237, EC 2.7.1.11). Catalysed by 6-phosphofructokinase 1: pfkA.
- D-Tagatose 6-phosphate <=> D-Tagatose 1,6-bisphosphate. UTP + D-Tagatose 6-phosphate <=> UDP + D-Tagatose 1,6-bisphosphate (R03238, EC 2.7.1.11). Catalysed by 6-phosphofructokinase 1: pfkA.
- D-Tagatose 6-phosphate <=> D-Tagatose 1,6-bisphosphate. ITP + D-Tagatose 6-phosphate <=> IDP + D-Tagatose 1,6-bisphosphate (R03239, EC 2.7.1.11). Catalysed by 6-phosphofructokinase 1: pfkA.
- Lactose => alpha-D-Glucose + D-Galactose. Lactose + H2O <=> alpha-D-Glucose + D-Galactose (R01678, EC 3.2.1.23). Catalysed by beta-galactosidase: C5Q98_00245, C5Q98_05980, C5Q98_06840.
- alpha-D-Glucose <=> alpha-D-Glucose 6-phosphate. ATP + alpha-D-Glucose <=> ADP + alpha-D-Glucose 6-phosphate (R01786, EC 2.7.1.1). Catalysed by hexokinase: C5Q98_06700.
- Galactan => D-Galactose. Galactan + H2O <=> D-Galactose + Galactan (R01105, EC 3.2.1.23). Catalysed by beta-galactosidase: C5Q98_00245, C5Q98_05980, C5Q98_06840; beta-galactosidase: C5Q98_05650.
- alpha-D-Galactosyl-(1->3)-1D-myo-inositol <=> D-Galactose + myo-Inositol. alpha-D-Galactosyl-(1->3)-1D-myo-inositol + H2O <=> myo-Inositol + D-Galactose (R01194, EC 3.2.1.22). Catalysed by alpha-galactosidase: C5Q98_00260, C5Q98_04740, C5Q98_04850.
- Raffinose => Sucrose. Raffinose + H2O <=> D-Galactose + Sucrose (R01103, EC 3.2.1.22). Catalysed by alpha-galactosidase: C5Q98_00260, C5Q98_04740, C5Q98_04850.
- Melibiose => D-Galactose + D-Glucose. Melibiose + H2O <=> D-Galactose + D-Glucose (R01101, EC 3.2.1.22). Catalysed by alpha-galactosidase: C5Q98_00260, C5Q98_04740, C5Q98_04850.
- Stachyose => D-Galactose + Raffinose. Stachyose + H2O <=> Raffinose + D-Galactose (R03634, EC 3.2.1.22). Catalysed by alpha-galactosidase: C5Q98_00260, C5Q98_04740, C5Q98_04850.
- D-Gal alpha 1->6D-Gal alpha 1->6D-Glucose => Melibiose + D-Galactose. D-Gal alpha 1->6D-Gal alpha 1->6D-Glucose + H2O <=> D-Galactose + Melibiose (R05549, EC 3.2.1.22). Catalysed by alpha-galactosidase: C5Q98_00260, C5Q98_04740, C5Q98_04850.
- D-Glucose 1-phosphate <=> alpha-D-Glucose 6-phosphate (R00959, EC 5.4.2.2). Catalysed by phosphoglucomutase: C5Q98_06610.
- 3-beta-D-Galactosyl-sn-glycerol <=> Glycerol + D-Galactose. 3-beta-D-Galactosyl-sn-glycerol + H2O <=> D-Galactose + Glycerol (R01104, EC 3.2.1.22). Catalysed by alpha-galactosidase: C5Q98_00260, C5Q98_04740, C5Q98_04850.
- Epimelibiose <=> D-Mannose + D-Galactose. Epimelibiose + H2O <=> D-Mannose + D-Galactose (R01329, EC 3.2.1.22). Catalysed by alpha-galactosidase: C5Q98_00260, C5Q98_04740, C5Q98_04850.
- Melibiitol <=> D-Sorbitol + D-Galactose. Melibiitol + H2O <=> D-Sorbitol + D-Galactose (R02926, EC 3.2.1.22). Catalysed by alpha-galactosidase: C5Q98_00260, C5Q98_04740, C5Q98_04850.

## Modules complete in this genome
- UDP-Galf biosynthesis, UDP-Glc => UDP-Galf (M01004)
